Pathway: Cysteine and methionine metabolism - Thermoflexus hugenholtzii
KEGG pathway thug00270
Organism: Thermoflexus hugenholtzii (Prokaryotes > Bacteria > Chloroflexota > Thermoflexus)
Derived from the reference map by orthology, which does not show that the pathway is active here.
Only part of this genome's gene assignments is listed here.
Class: Metabolism > Amino acid metabolism

[Reactions]
- S-Adenosylmethioninamine => 5'-Methylthioadenosine. S-Adenosylmethioninamine + Putrescine <=> 5'-Methylthioadenosine + Spermidine (R01920, EC 2.5.1.16). Catalysed by spermidine synthase: speE (KNN16_08125).
- 5'-Methylthioadenosine => S-Methyl-5-thio-D-ribose 1-phosphate. 5'-Methylthioadenosine + Orthophosphate <=> Adenine + S-Methyl-5-thio-D-ribose 1-phosphate (R01402, EC 2.4.2.28). Catalysed by 5'-methylthioadenosine phosphorylase: mtnP (KNN16_10275); purine-nucleoside/S-methyl-5'-thioadenosine phosphorylase / adenosine deaminase: pgeF (KNN16_01965).
- S-Methyl-5-thio-D-ribose 1-phosphate <=> S-Methyl-5-thio-D-ribulose 1-phosphate (R04420, EC 5.3.1.23). Catalysed by methylthioribose-1-phosphate isomerase: mtnA (KNN16_07160).
- 4-Phospho-L-aspartate => L-Aspartate 4-semialdehyde. L-Aspartate 4-semialdehyde + Orthophosphate + NADP+ <=> 4-Phospho-L-aspartate + NADPH + H+ (R02291, EC 1.2.1.11). Catalysed by aspartate-semialdehyde dehydrogenase: asd (KNN16_14245).
- L-Aspartate 4-semialdehyde <=> L-Homoserine. L-Homoserine + NAD+ <=> L-Aspartate 4-semialdehyde + NADH + H+ (R01773, EC 1.1.1.3). Catalysed by homoserine dehydrogenase: KNN16_02450.
- L-Aspartate 4-semialdehyde <=> L-Homoserine. L-Homoserine + NADP+ <=> L-Aspartate 4-semialdehyde + NADPH + H+ (R01775, EC 1.1.1.3). Catalysed by homoserine dehydrogenase: KNN16_02450.
- S-Adenosyl-L-homocysteine => L-Homocysteine. S-Adenosyl-L-homocysteine + H2O <=> Adenosine + L-Homocysteine (R00192, EC 3.13.2.1). Catalysed by adenosylhomocysteinase: ahcY (KNN16_07225).
- S-Methyl-1-thio-D-xylulose 5-phosphate => 1-Deoxy-D-xylulose 5-phosphate. S-Methyl-1-thio-D-xylulose 5-phosphate + Glutathione <=> 1-Deoxy-D-xylulose 5-phosphate + S-(Methylsulfanyl)glutathione (R12946, EC 2.8.4.6). Catalysed by S-methyl-1-thioxylulose 5-phosphate methylthiotransferase: KNN16_02770.
- 2-Oxobutanoate <=> (S)-2-Aminobutanoate. (S)-2-Aminobutanoate + 2-Oxoglutarate <=> 2-Oxobutanoate + L-Glutamate (R10991, EC 2.6.1.42). Catalysed by branched-chain amino acid aminotransferase: KNN16_01145, KNN16_10060.
- 3-Phosphonooxypyruvate <=> 3-Phospho-D-glycerate. 3-Phospho-D-glycerate + NAD+ <=> 3-Phosphonooxypyruvate + NADH + H+ (R01513, EC 1.1.1.95). Catalysed by D-3-phosphoglycerate dehydrogenase / 2-oxoglutarate reductase: serA (KNN16_04235).
- (2R)-3-Sulfolactate <=> 3-Sulfopyruvate. (2R)-3-Sulfolactate + NAD+ <=> 3-Sulfopyruvate + NADH + H+ (R07136, EC 1.1.1.37). Catalysed by malate dehydrogenase: mdh (KNN16_00015).
